Hydrogen sulfide biosynthesis in Mycobacterium angelicum

Class: Sulfur metabolism. Proteins placed by automatic annotation (unreviewed entries).

Sub-pathway: sulfite from sulfate
Step 1 of 3: sulfate adenylyltransferase (EC 2.7.7.4). Genes: cysD (BST12_21515, A0A1W9ZIH9)
  sulfate + ATP + H(+) = adenosine 5'-phosphosulfate + diphosphate [RHEA:18133]
Step 1 of 3: sulfate adenylyltransferase (EC 2.7.7.4); adenylyl-sulfate kinase (EC 2.7.1.25). Genes: cysC (BST12_26075, A0A1W9ZB47), cysN (BST12_21510, A0A1W9ZHW0)
  sulfate + ATP + H(+) = adenosine 5'-phosphosulfate + diphosphate [RHEA:18133]
  adenosine 5'-phosphosulfate + ATP = 3'-phosphoadenylyl sulfate + ADP + H(+) [RHEA:24152]
